Organism: Oryza brachyantha
Source: MapMan bin assignment (PLAZA 5.0)

Genes assigned to this bin (1):
- LOC102719304

MapMan bin: RNA biosynthesis > RNA polymerase I-dependent transcription > basal transcription factor (TFIa/RRN3)
Identifier: 15.2.1
Parent bin: RNA biosynthesis > RNA polymerase I-dependent transcription
